5-phospho-alpha-D-ribose 1-diphosphate biosynthesis in Leuconostoc litchii

Class: Metabolic intermediate biosynthesis. Proteins placed by automatic annotation (unreviewed entries).

Sub-pathway: 5-phospho-alpha-D-ribose 1-diphosphate from D-ribose 5-phosphate (route I)
Step 1 of 1: ribose-phosphate diphosphokinase (EC 2.7.6.1). Genes: prs (ESZ47_07480, A0A6P2CKB2)
  D-ribose 5-phosphate + ATP = 5-phospho-alpha-D-ribose 1-diphosphate + AMP + H(+) [RHEA:15609]
